A KEGG organism pathway
Organism: Actinocatenispora thailandica (Prokaryotes > Bacteria > Actinomycetota > Actinocatenispora)
Projected from a reference pathway through KEGG orthologs, so not all of it need apply to this organism.

Reaction sequence 1
Step 1: Acetyl-CoA + Oxaloacetate <=> Citrate. Citrate + CoA <=> Acetyl-CoA + H2O + Oxaloacetate (R00351, EC 2.3.3.1). Catalysed by citrate synthase: Athai_03600, Athai_05520, gltA2 (Athai_26180).
Step 2: Citrate <=> Isocitrate. Citrate <=> cis-Aconitate + H2O (R01325, EC 4.2.1.3). Catalysed by aconitate hydratase: Athai_33740, Athai_48940. Then: Isocitrate <=> cis-Aconitate + H2O (R01900, EC 4.2.1.3). Catalysed by aconitate hydratase: Athai_33740, Athai_48940. Alternatively: Citrate <=> Isocitrate (R01324, EC 4.2.1.3). Catalysed by aconitate hydratase: Athai_33740, Athai_48940.
Step 3: Isocitrate => 2-Oxoglutarate. Isocitrate + NADP+ <=> Oxalosuccinate + NADPH + H+ (R01899, EC 1.1.1.42). Catalysed by isocitrate dehydrogenase: icd (Athai_52060). Then: Oxalosuccinate <=> 2-Oxoglutarate + CO2 (R00268, EC 1.1.1.42). Catalysed by isocitrate dehydrogenase: icd. Alternatively: Isocitrate + NADP+ <=> 2-Oxoglutarate + CO2 + NADPH + H+ (R00267, EC 1.1.1.42). Catalysed by isocitrate dehydrogenase: icd.
Step 4: 2-Oxoglutarate + Enzyme N6-(lipoyl)lysine => [Dihydrolipoyllysine-residue succinyltransferase] S-succinyldihydrolipoyllysine. 2-Oxoglutarate + Thiamin diphosphate <=> 3-Carboxy-1-hydroxypropyl-ThPP + CO2 (R00621, EC 1.2.4.2). Catalysed by multifunctional 2-oxoglutarate metabolism enzyme: kgd (Athai_06940). Then: 3-Carboxy-1-hydroxypropyl-ThPP + Enzyme N6-(lipoyl)lysine <=> [Dihydrolipoyllysine-residue succinyltransferase] S-succinyldihydrolipoyllysine + Thiamin diphosphate (R03316, EC 1.2.4.2). Catalysed by multifunctional 2-oxoglutarate metabolism enzyme: kgd. Alternatively: 2-Oxoglutarate + Enzyme N6-(lipoyl)lysine <=> [Dihydrolipoyllysine-residue succinyltransferase] S-succinyldihydrolipoyllysine + CO2 (R01700, EC 1.2.4.2). Catalysed by multifunctional 2-oxoglutarate metabolism enzyme: kgd.
Step 5: [Dihydrolipoyllysine-residue succinyltransferase] S-succinyldihydrolipoyllysine <=> Succinyl-CoA + Enzyme N6-(dihydrolipoyl)lysine. Succinyl-CoA + Enzyme N6-(dihydrolipoyl)lysine <=> CoA + [Dihydrolipoyllysine-residue succinyltransferase] S-succinyldihydrolipoyllysine (R02570, EC 2.3.1.61). Catalysed by multifunctional 2-oxoglutarate metabolism enzyme: kgd.
Step 6: Enzyme N6-(dihydrolipoyl)lysine <=> Enzyme N6-(lipoyl)lysine. Enzyme N6-(dihydrolipoyl)lysine + NAD+ <=> Enzyme N6-(lipoyl)lysine + NADH + H+ (R07618, EC 1.8.1.4). Catalysed by dihydrolipoyl dehydrogenase: pdhD_2 (Athai_37460), pdhD_3 (Athai_57390).
* Alternative to steps 4-5: 2-Oxoglutarate <=> Succinyl-CoA. 2 Reduced ferredoxin + Succinyl-CoA + CO2 + 2 H+ <=> 2 Oxidized ferredoxin + 2-Oxoglutarate + CoA (R01197, EC 1.2.7.11, 1.2.7.3). Catalysed by 2-oxoglutarate/2-oxoacid ferredoxin oxidoreductase subunit alpha: Athai_54740; 2-oxoglutarate/2-oxoacid ferredoxin oxidoreductase subunit beta: Athai_54750.
Step 7: Succinyl-CoA <=> Succinate. ATP + Succinate + CoA <=> ADP + Orthophosphate + Succinyl-CoA (R00405, EC 6.2.1.5). Catalysed by succinyl-CoA synthetase alpha subunit: sucD (Athai_52400); succinyl-CoA synthetase beta subunit: sucC1 (Athai_52410).
Step 8: Succinate <=> Fumarate. Quinone + Succinate <=> Hydroquinone + Fumarate (R02164, EC 1.3.5.1). Catalysed by succinate dehydrogenase flavoprotein subunit: sdhA_1 (Athai_06110), sdhA_2 (Athai_30320); succinate dehydrogenase iron-sulfur subunit: sdhB (Athai_06100), Athai_30310; succinate dehydrogenase cytochrome b subunit: Athai_30330.
Step 9: Fumarate <=> (S)-Malate. (S)-Malate <=> Fumarate + H2O (R01082, EC 4.2.1.2). Catalysed by fumarate hydratase, class II: fumC (Athai_00850).
Step 10: (S)-Malate <=> Oxaloacetate. (S)-Malate + NAD+ <=> Oxaloacetate + NADH + H+ (R00342, EC 1.1.1.37). Catalysed by malate dehydrogenase: mdh_1 (Athai_26300), mdh_2 (Athai_52080).

Reaction sequence 2
Step 1: Pyruvate + Thiamin diphosphate => 2-(alpha-Hydroxyethyl)thiamine diphosphate. Pyruvate + Thiamin diphosphate <=> 2-(alpha-Hydroxyethyl)thiamine diphosphate + CO2 (R00014, EC 1.2.4.1). Catalysed by pyruvate dehydrogenase E1 component subunit alpha: pdhA_1 (Athai_09110), pdhA_2 (Athai_10310); pyruvate dehydrogenase E1 component subunit beta: acoB (Athai_09120), Athai_10320; pyruvate dehydrogenase E1 component: aceE (Athai_20190).
Step 2: 2-(alpha-Hydroxyethyl)thiamine diphosphate + Enzyme N6-(lipoyl)lysine <=> [Dihydrolipoyllysine-residue acetyltransferase] S-acetyldihydrolipoyllysine + Thiamin diphosphate (R03270, EC 1.2.4.1). Catalysed by pyruvate dehydrogenase E1 component subunit alpha: pdhA_1, pdhA_2; pyruvate dehydrogenase E1 component subunit beta: acoB, Athai_10320; pyruvate dehydrogenase E1 component: aceE.
Step 3: [Dihydrolipoyllysine-residue acetyltransferase] S-acetyldihydrolipoyllysine <=> Acetyl-CoA + Enzyme N6-(dihydrolipoyl)lysine. Acetyl-CoA + Enzyme N6-(dihydrolipoyl)lysine <=> CoA + [Dihydrolipoyllysine-residue acetyltransferase] S-acetyldihydrolipoyllysine (R02569, EC 2.3.1.12). Catalysed by pyruvate dehydrogenase E2 component (dihydrolipoyllysine-residue acetyltransferase): Athai_09130, Athai_10330, Athai_37470.
* Alternative to steps 1-3: Pyruvate => Acetyl-CoA. Pyruvate + CoA + NAD+ <=> Acetyl-CoA + CO2 + NADH + H+ (R00209, EC 1.2.1.104). Catalysed by pyruvate dehydrogenase E1 component subunit alpha: pdhA_1, pdhA_2; pyruvate dehydrogenase E1 component subunit beta: acoB, Athai_10320; pyruvate dehydrogenase E1 component: aceE; dihydrolipoyl dehydrogenase: pdhD_2, pdhD_3; pyruvate dehydrogenase E2 component (dihydrolipoyllysine-residue acetyltransferase): Athai_09130, Athai_10330, Athai_37470. Alternatively: 2 Reduced ferredoxin + Acetyl-CoA + CO2 + 2 H+ <=> 2 Oxidized ferredoxin + Pyruvate + CoA (R01196, EC 1.2.7.11). Catalysed by 2-oxoglutarate/2-oxoacid ferredoxin oxidoreductase subunit alpha: Athai_54740; 2-oxoglutarate/2-oxoacid ferredoxin oxidoreductase subunit beta: Athai_54750.
Step 4: Enzyme N6-(dihydrolipoyl)lysine <=> Enzyme N6-(lipoyl)lysine. Reaction R07618 (pdhD_2, pdhD_3), as in step 6 of reaction sequence 1.

Compounds on the reference map, across all species
Pyruvate; Acetyl-CoA; 2-Oxoglutarate; Oxaloacetate; Succinate; Thiamin diphosphate; Phosphoenolpyruvate; Succinyl-CoA; Fumarate; (S)-Malate; Citrate; Isocitrate; cis-Aconitate; 2-(alpha-Hydroxyethyl)thiamine diphosphate; Oxalosuccinate; 3-Carboxy-1-hydroxypropyl-ThPP; Enzyme N6-(lipoyl)lysine; Enzyme N6-(dihydrolipoyl)lysine; [Dihydrolipoyllysine-residue succinyltransferase] S-succinyldihydrolipoyllysine; [Dihydrolipoyllysine-residue acetyltransferase] S-acetyldihydrolipoyllysine

Name of this pathway: Citrate cycle (TCA cycle) - Actinocatenispora thailandica
KEGG pathway atl00020
Class: Metabolism > Carbohydrate metabolism

The citrate cycle (TCA cycle, Krebs cycle) is an important aerobic pathway for the final steps of the oxidation of carbohydrates and fatty acids. The cycle starts with acetyl-CoA, the activated form of acetate, derived from glycolysis and pyruvate oxidation for carbohydrates and from beta oxidation of fatty acids. The two-carbon acetyl group in acetyl-CoA is transferred to the four-carbon compound of oxaloacetate to form the six-carbon compound of citrate. In a series of reactions two carbons in citrate are oxidized to CO2 and the reaction pathway supplies NADH for use in the oxidative phosphorylation and other metabolic processes. The pathway also supplies important precursor metabolites including 2-oxoglutarate. At the end of the cycle the remaining four-carbon part is transformed back to oxaloacetate. According to the genome sequence data, many organisms seem to lack genes for the full cycle, but contain genes for specific segments.

Modules complete in this genome
* Citrate cycle, first carbon oxidation, oxaloacetate => 2-oxoglutarate (M00010)
* Citrate cycle, second carbon oxidation, 2-oxoglutarate => oxaloacetate (M00011)
* Citrate cycle (TCA cycle, Krebs cycle) (M00009)
* Pyruvate oxidation, pyruvate => acetyl-CoA (M00307)

Related pathways
* Glycolysis / Gluconeogenesis; Ascorbate and aldarate metabolism; Fatty acid biosynthesis; Fatty acid degradation; Oxidative phosphorylation; Arginine biosynthesis; Alanine, aspartate and glutamate metabolism; Valine, leucine and isoleucine degradation; Tyrosine metabolism; D-Amino acid metabolism; Glyoxylate and dicarboxylate metabolism
